CD247
Organism: Homo sapiens
Modification: phosphorylation
Evidence: text mining, prediction, high-throughput screens or automatic expansion of pathway diagrams; not curated as such by hand; the effect may be indirect
Protein name: T-cell surface glycoprotein CD3 zeta chain

Proteins and sites reported downstream:
1. LCP2: Tyr113 [Sparser; PMID 28736554]; Tyr128 [Sparser; PMID 28736554]